AMP biosynthesis via de novo pathway in Salinihabitans flavidus

Class: Purine metabolism. Proteins placed by automatic annotation (unreviewed entries).

Sub-pathway: AMP from IMP
Step 1 of 2: adenylosuccinate synthase (EC 6.3.4.4). Genes: purA (SAMN04490248_10873, A0A1H8RC87)
  IMP + L-aspartate + GTP = N(6)-(1,2-dicarboxyethyl)-AMP + GDP + phosphate + 2 H(+) [RHEA:15753]
Step 2 of 2: adenylosuccinate lyase (EC 4.3.2.2). Genes: SAMN04490248_10956 (A0A1H8RND7)
  N(6)-(1,2-dicarboxyethyl)-AMP = fumarate + AMP [RHEA:16853]
  (2S)-2-[5-amino-1-(5-phospho-beta-D-ribosyl)imidazole-4-carboxamido]succinate = 5-amino-1-(5-phospho-beta-D-ribosyl)imidazole-4-carboxamide + fumarate [RHEA:23920]
